External stimuli response > pathogen > pattern-triggered immunity (PTI) network > nematode elicitor response
Allium sativum, MapMan bin assignment (PLAZA 5.0)

Identifier: 26.9.1.3
Parent bin: External stimuli response > pathogen > pattern-triggered immunity (PTI) network
Child terms with annotated genes: External stimuli response > pathogen > pattern-triggered immunity (PTI) network > nematode elicitor response > receptor protein kinase (NILR) (1)

External stimuli response > pathogen > pattern-triggered immunity (PTI) network > nematode elicitor response > receptor protein kinase (NILR) (1):
- Asa5G01300
